Organism: Anabaena cylindrica PCC 7122. Proteins placed by automatic annotation (unreviewed entries).

Sub-pathway: sulfite from sulfate
Step 1 of 3: sulfate adenylyltransferase (EC 2.7.7.4). Genes: sat (Anacy_2701, K9ZFY8)
  sulfate + ATP + H(+) = adenosine 5'-phosphosulfate + diphosphate [RHEA:18133]
Step 2 of 3: adenylyl-sulfate kinase (EC 2.7.1.25). Genes: cysC (Anacy_3792, K9ZIV9)
  adenosine 5'-phosphosulfate + ATP = 3'-phosphoadenylyl sulfate + ADP + H(+) [RHEA:24152]
Step 3 of 3: phosphoadenylyl-sulfate reductase (thioredoxin) (EC 1.8.4.8). Genes: cysH (Anacy_4721, K9ZNC6)
  [thioredoxin]-disulfide + sulfite + adenosine 3',5'-bisphosphate + 2 H(+) = [thioredoxin]-dithiol + 3'-phosphoadenylyl sulfate [RHEA:11724]

Pathway: hydrogen sulfide biosynthesis (sulfur metabolism) in Anabaena cylindrica PCC 7122.
